NADP biosynthesis

Organism: Camptotheca acuminata
Source: CacuminataCyc enzyme list, placed on PMN pathways by enzyme name (computationally predicted pathway/genome database)

Identifier: PWY-8148
Pathway class: NAD Metabolism
Linked pathways: NAD+ -> NAD Biosynthesis
Evidence in the reference record: experimental

Reaction steps:
1. NAD+ + ATP => H+ + NADP+ + ADP (EC 2.7.1, 2.7.1.23; NAD-KIN-RXN)
   enzyme: NAD kinase, encoded by CACGENE10815, CACGENE18557, CACGENE24105, CACGENE24107, CACGENE04813, CACGENE25201

Genes (6): CACGENE10815, CACGENE18557, CACGENE24105, CACGENE24107, CACGENE04813, CACGENE25201
